GDP-L-fucose biosynthesis via de novo pathway in Thermosinus carboxydivorans Nor1

Class: Nucleotide-sugar biosynthesis. Proteins placed by automatic annotation (unreviewed entries).

Sub-pathway: GDP-L-fucose from GDP-alpha-D-mannose
Step 2 of 2: GDP-L-fucose synthase (EC 1.1.1.271). Genes: fcl (TcarDRAFT_2479, A1HLT6)
  GDP-beta-L-fucose + NADP(+) = GDP-4-dehydro-alpha-D-rhamnose + NADPH + H(+) [RHEA:18885]
